Organism: Oryza alta
Source: MapMan bin assignment (PLAZA 5.0)

Genes assigned to this bin (4):
GWHGAZTO009984, GWHGAZTO020239, GWHGAZTO062222, GWHGAZTO071885

MapMan bin: Chromatin organisation > post-translational histone modification > histone lysine methylation > JmjC group histone demethylase activities > histone demethylase (PKDM8)
Identifier: 12.3.3.8.5
Parent bin: Chromatin organisation > post-translational histone modification > histone lysine methylation > JmjC group histone demethylase activities
